# Phototransduction - Phalacrocorax carbo (great cormorant)
KEGG pathway pcao04744
Organism: Phalacrocorax carbo (great cormorant) (Eukaryotes > Animals > Birds > other Neoaves)
Derived from the reference map by orthology, which does not show that the pathway is active here.
Class: Organismal Systems > Sensory system

Phototransduction is a biochemical process by which the photoreceptor cells generate electrical signals in response to captured photons. The vertebrate cascade starts with the absorption of photons by the photoreceptive pigments, the rhodopsins, which consist of a membrane embedded chromophore, 11-cis-retinal, and a G-protein-coupled receptor, opsin. The photon isomerizes 11-cis-retinal to all-trans-retinal which induces a structural change that activates the opsin. This triggers hydrolysis of cGMP by activating a transducinphosphodiesterase 6 (PDE6) cascade, which results in closure of the cGMP-gated cation channels (CNG) in the plasma membrane and membrane hyperpolarization. The hyperpolarization of the membrane potential of the photoreceptor cell modulates the release of neurotransmitters to downstream cells. Recovery from light involves the deactivation of the light- activated intermediates: photolyzed rhodopsin is phosphorylated by rhodopsin kinase (RK) and subsequently capped off by arrestin; GTP-binding transducin alpha subunit deactivates through a process that is stimulated by RGS9.

Interactions and regulation (reference wiring, genes placed by orthology)
- Calcium cation binds GUCA1B group (GUCA1B, GUCA1A, 104043873 [GUCA1], 104053364 [GUCA1]).
- Calcium cation binds CALM1/CALM2/CALML4.
- CALM1/CALM2/CALML4 inhibits CNGA1/CNGB1.
- 3',5'-Cyclic GMP binds CNGA1/CNGB1.
- 104047887 [GRK1_7] inhibits RHO/104045863 [RHO] by phosphorylation.
- RHO/104045863 [RHO] activates GNB1.
- GNB1 activates PDE6B/PDE6G.
- SAG inhibits RHO/104045863 [RHO].
- Magnesium cation binds GUCA1B group.
- RHO/104045863 [RHO] binds 11-cis-Retinal.
- Retinal binds RHO/104045863 [RHO].
- 3',5'-Cyclic GMP dissociates from CNGA1/CNGB1.

Genes
- RHO (104040072): rhodopsin [K04250]
- 104045863: green-sensitive opsin [K04250]
- 104047887: G protein-coupled receptor kinase 7B-like [K00909; EC 2.7.11.14]
- SAG (104040568): S-arrestin [K19627]
- GNB1 (104042661): guanine nucleotide-binding protein G(I)/G(S)/G(T) subunit beta-1 [K04536]
- PDE6B (104047424): rod cGMP-specific 3',5'-cyclic phosphodiesterase subunit beta [K13756; EC 3.1.4.35]
- PDE6G (104044242): retinal cone rhodopsin-sensitive cGMP 3',5'-cyclic phosphodiesterase subunit gamma-like [K13759]
- GUCA1B (104040497): guanylyl cyclase-activating protein 2 [K08328]
- 104043873: guanylyl cyclase-activating protein 1-like [K08328]
- GUCA1A (104052468): guanylyl cyclase-activating protein 1 [K08328]
- 104053364: guanylyl cyclase-activating protein 1-like [K08328]
- SLC24A1 (104049647): sodium/potassium/calcium exchanger 1 [K13749]
- CALM1 (104046028): LOW QUALITY PROTEIN: calmodulin-A-like [K02183]
- CALM2 (104047606): calmodulin-A-like [K02183]
- CALML4 (104048721): calmodulin-like protein 4 [K02183]
- CNGA1 (104051249): LOW QUALITY PROTEIN: cGMP-gated cation channel alpha-1 [K04948]
- CNGB1 (104051784): cyclic nucleotide-gated cation channel beta-1-like [K04952]
